Organism: Musa acuminata
Source: MapMan bin assignment (PLAZA 5.0)

Genes assigned to this bin (2):
- Ma06_g13090
- Ma10_g17580

MapMan bin: Protein translocation > nucleus > nucleocytoplasmic transport > cargo receptor activities > export karyopherin (XPO3/XPOT)
Identifier: 23.5.1.2.11
Parent bin: Protein translocation > nucleus > nucleocytoplasmic transport > cargo receptor activities
